Murein Recycling in Cupriavidus gilardii CR3
Subsystem of EMBL GEMs Cupriavidus gilardii CR3, a genome-scale metabolic model of Cupriavidus gilardii CR3. It holds 27 reactions and 17 genes.
The model file names no subsystems; reactions are grouped by the subsystem or pathway that their identifiers have in BiGG, VMH, KEGG or MetaCyc, so a group may be only a fragment of its pathway.

- H2O + Two disacharide linked murein units, pentapeptide crosslinked tetrapeptide (A2pm->D-ala) (middle of chain) -> Two linked disacharide pentapeptide and tetrapeptide murein units (uncrosslinked, middle of chain) in the periplasm. Murein D,D-endopeptidase (murein5px4p) (periplasm), encoded by WP_053822342.1 or WP_082371490.1.
- H2O + Three disacharide linked murein units (tetrapeptide crosslinked tetrapeptide (A2pm->D-ala) & tetrapeptide corsslinked tetrapeptide (A2pm->D-ala)) (middle of chain) -> Three disacharide linked murein units (tetrapeptide crosslinked tetrapeptide (A2pm->D-ala), one uncrosslinked tetrapaptide) (middle of chain) in the periplasm. Murein D,D-endopeptidase (murein4px4px4p) (periplasm), encoded by WP_053822342.1 or WP_082371490.1.
- Three disacharide linked murein units (tetrapeptide crosslinked tetrapeptide (A2pm->D-ala), one uncrosslinked tetrapaptide) (middle of chain) -> N-Acetyl-D-glucosamine(anhydrous)N-Acetylmuramyl-tetrapeptide + Two disacharide linked murein units, tetrapeptide corsslinked tetrapeptide (A2pm->D-ala) (middle of chain) in the periplasm. Murein lytic transglycosylase (murein4px4p4p) (periplasm), encoded by WP_053821320.1 or WP_053822107.1 or WP_053822588.1 or WP_082371877.1.
- N-Acetyl-D-glucosamine(anhydrous)N-Acetylmuramyl-tetrapeptide + H2O -> L-alanine-D-glutamate-meso-2,6-diaminoheptanedioate-D-alanine + N-Acetyl-D-glucosamine(anhydrous)N-Acetylmuramic acid in the periplasm. N-Acetyl-D-glucosamine(anhydrous)N-Acetylmuramyl-tetrapeptide amidase (periplasm), encoded by WP_053822325.1.
- ATP [cytosol] + H2O [cytosol] + L-alanine-D-glutamate-meso-2,6-diaminoheptanedioate-D-alanine [periplasm] -> L-alanine-D-glutamate-meso-2,6-diaminoheptanedioate-D-alanine [cytosol] + ADP [cytosol] + H+ [cytosol] + Phosphate [cytosol]. Tetrapeptide (LalaDgluMdapDala) transport via ABC system (periplasm), no gene assigned.
- L-alanine-D-glutamate-meso-2,6-diaminoheptanedioate-D-alanine + H2O -> L-alanine-D-glutamate-meso-2,6-diaminoheptanedioate + D-Alanine in the cytosol. Tetrapeptide L,D-carboxypeptidase, encoded by WP_053821707.1.
- L-alanine-D-glutamate-meso-2,6-diaminoheptanedioate + ATP + UDP-N-acetylmuramate -> ADP + H+ + Phosphate + UDP-N-acetylmuramoyl-L-alanyl-D-gamma-glutamyl-meso-2,6-diaminopimelate in the cytosol. UDP-N-acetylmuramate:L-alanyl-gamma-D-glutamyl-meso-diaminopimelate ligase, encoded by WP_053822523.1.
- L-alanine-D-glutamate-meso-2,6-diaminoheptanedioate-D-alanine + ATP + UDP-N-acetylmuramate -> ADP + H+ + Phosphate + UDP-N-acetylmuramoyl-L-alanyl-D-gamma-glutamyl-meso-2,6-diaminopimelate-D-alanine in the cytosol. UDP-N-acetylmuramate:L-alanyl-gamma-D-glutamyl-meso-diaminopimelate-D-alanine ligase, encoded by WP_053822523.1.
- H2O + UDP-N-acetylmuramoyl-L-alanyl-D-gamma-glutamyl-meso-2,6-diaminopimelate-D-alanine -> D-Alanine + UDP-N-acetylmuramoyl-L-alanyl-D-gamma-glutamyl-meso-2,6-diaminopimelate in the cytosol. UDP-N-acetylmuramoyl-L-alanyl-D-gamma-glutamyl-meso-2,6-diaminopimelate-D-alanine L,D-carboxypeptidase, encoded by WP_053821707.1.
- N-Acetyl-D-glucosamine(anhydrous)N-Acetylmuramic acid [periplasm] + H+ [periplasm] -> N-Acetyl-D-glucosamine(anhydrous)N-Acetylmuramic acid [cytosol] + H+ [cytosol]. GlcNAc-anhMurNAc transport in via proton symport (periplasm), no gene assigned.
- N-Acetyl-D-glucosamine(anhydrous)N-Acetylmuramic acid + H2O -> N-Acetyl-D-glucosamine + 1,6-anhydrous-N-Acetylmuramate in the cytosol. N-Acetyl-D-glucosamine(anhydrous)N-Acetylmuramyl beta -1,4-N-acetylglucosaminidase, encoded by WP_053822154.1.
- N-Acetyl-D-glucosamine + ATP -> N-Acetyl-D-glucosamine 6-phosphate + ADP + H+ in the cytosol. N-acetylglucosamine kinase (EC 2.7.1.59), no gene assigned.
- 1,6-anhydrous-N-Acetylmuramate + ATP + H2O -> N-acetylmuramate 6-phosphate + ADP + H+ in the cytosol. 1,6-anhydrous-N-Acetylmuramate kinase, encoded by WP_053821104.1.
- N-Acetyl-D-glucosamine(anhydrous)N-Acetylmuramyl-tetrapeptide [periplasm] + H+ [periplasm] -> N-Acetyl-D-glucosamine(anhydrous)N-Acetylmuramyl-tetrapeptide [cytosol] + H+ [cytosol]. GlcNAc-anhMurNAc tetrapeptide transport in via proton symport (periplasm), no gene assigned.
- N-Acetyl-D-glucosamine(anhydrous)N-Acetylmuramyl-tetrapeptide + H2O -> D-Alanine + N-Acetyl-D-glucosamine(anhydrous)N-Acetylmuramyl-tripeptide in the cytosol. N-Acetyl-D-glucosamine(anhydrous)N-Acetylmuramyl-tetrapeptide L,D-carboxypeptidase, encoded by WP_053821707.1.
- N-Acetyl-D-glucosamine(anhydrous)N-Acetylmuramyl-tripeptide + H2O -> N-Acetyl-D-glucosamine + 1,6-anhydrous-N-Acetylmuramyl-tripeptide in the cytosol. N-Acetyl-D-glucosamine(anhydrous)N-Acetylmuramyl-tripeptide beta -1,4-N-acetylglucosaminidase, encoded by WP_053822154.1.
- 1,6-anhydrous-N-Acetylmuramyl-tripeptide + H2O -> L-alanine-D-glutamate-meso-2,6-diaminoheptanedioate + 1,6-anhydrous-N-Acetylmuramate in the cytosol. Anhydrous-N-Acetylmuramyl-tripeptide amidase, no gene assigned.
- N-Acetyl-D-glucosamine(anhydrous)N-Acetylmuramyl-tetrapeptide + H2O -> N-Acetyl-D-glucosamine + 1,6-anhydrous-N-Acetylmuramyl-tetrapeptide in the cytosol. N-Acetyl-D-glucosamine(anhydrous)N-Acetylmuramyl-tetrapeptide beta -1,4-N-acetylglucosaminidase, encoded by WP_053822154.1.
- 1,6-anhydrous-N-Acetylmuramyl-tetrapeptide + H2O -> D-Alanine + 1,6-anhydrous-N-Acetylmuramyl-tripeptide in the cytosol. Anhydrous-N-Acetylmuramyl-tetrapeptide L,D-carboxypeptidase, encoded by WP_053821707.1.
- H2O + Two disacharide linked murein units, tetrapeptide corsslinked tetrapeptide (A2pm->D-ala) (middle of chain) -> Two linked disacharide tetrapeptide murein units (uncrosslinked, middle of chain) in the periplasm. Murein D,D-endopeptidase (murein4px4p) (periplasm), encoded by WP_053822342.1 or WP_082371490.1.
- Two linked disacharide tetrapeptide murein units (uncrosslinked, middle of chain) -> 2 N-Acetyl-D-glucosamine(anhydrous)N-Acetylmuramyl-tetrapeptide in the periplasm. Murein lytic transglycosylase (murein4p4p) (periplasm), encoded by WP_053821320.1 or WP_053822107.1 or WP_053822588.1 or WP_082371877.1.
- H2O + Two disacharide linked murein units, tripeptide crosslinked tripeptide (A2pm->A2pm) (middle of chain) -> Two linked disacharide tripeptide murein units (uncrosslinked, middle of chain) in the periplasm. Murein L,D-endopeptidase (murein3px3p) (periplasm), encoded by FOB47_RS12410 [WP_053821105_1] or FOB47_RS19025 [WP_053822066_1] or FOB47_RS25390 [WP_053822755_1] or WP_082371376.1 or FOB47_RS11800 [WP_082371377_1] or WP_082371532.1.
- Two linked disacharide tripeptide murein units (uncrosslinked, middle of chain) -> 2 N-Acetyl-D-glucosamine(anhydrous)N-Acetylmuramyl-tripeptide in the periplasm. Murein lytic transglycosylase (murein3p3p) (periplasm), encoded by WP_053821320.1 or WP_053822107.1 or WP_053822588.1 or WP_082371877.1.
- N-Acetyl-D-glucosamine(anhydrous)N-Acetylmuramyl-tripeptide + H2O -> L-alanine-D-glutamate-meso-2,6-diaminoheptanedioate + N-Acetyl-D-glucosamine(anhydrous)N-Acetylmuramic acid in the periplasm. N-Acetyl-D-glucosamine(anhydrous)N-Acetylmuramyl-tripeptide amidase (periplasm), encoded by WP_053822325.1.
- ATP [cytosol] + H2O [cytosol] + L-alanine-D-glutamate-meso-2,6-diaminoheptanedioate [periplasm] -> L-alanine-D-glutamate-meso-2,6-diaminoheptanedioate [cytosol] + ADP [cytosol] + H+ [cytosol] + Phosphate [cytosol]. Tripeptide (LalaDgluMdap) transport via ABC system (periplasm), no gene assigned.
- H2O + Two disacharide linked murein units, pentapeptide corsslinked tripeptide (A2pm->A2pm) (middle of chain) -> Two linked disacharide pentapeptide and tripeptide murein units (uncrosslinked, middle of chain) in the periplasm. Murein L,D-endopeptidase (murein5px3p) (periplasm), encoded by FOB47_RS12410 [WP_053821105_1] or FOB47_RS19025 [WP_053822066_1] or FOB47_RS25390 [WP_053822755_1] or WP_082371376.1 or FOB47_RS11800 [WP_082371377_1] or WP_082371532.1.
- Two linked disacharide tetrapeptide and tripeptide murein units (uncrosslinked, middle of chain) -> N-Acetyl-D-glucosamine(anhydrous)N-Acetylmuramyl-tripeptide + N-Acetyl-D-glucosamine(anhydrous)N-Acetylmuramyl-tetrapeptide in the periplasm. Murein lytic transglycosylase (murein4p3p) (periplasm), encoded by WP_053821320.1 or WP_053822107.1 or WP_053822588.1 or WP_082371877.1.

Genes: WP_053821707.1, WP_053822325.1, WP_053822154.1, WP_053821104.1, WP_053822342.1, WP_082371490.1, FOB47_RS12410, FOB47_RS19025, FOB47_RS25390, WP_082371376.1, FOB47_RS11800, WP_082371532.1, WP_053821320.1, WP_053822107.1, WP_053822588.1, WP_082371877.1, WP_053822523.1